L-valine degradation in Hyaloperonospora arabidopsidis Emoy2

Class: Amino-acid degradation. Proteins placed by automatic annotation (unreviewed entries).

Member: 3-hydroxyisobutyrate dehydrogenase (EC 1.1.1.31). Genes: HpaG802447 (M4B845)
  3-hydroxy-2-methylpropanoate + NAD(+) = 2-methyl-3-oxopropanoate + NADH + H(+) [RHEA:17681]
